# RNA processing > mRNA silencing > miRNA pathway > miRNA nuclear export factor (HASTY)

Organism: Glycine max
Source: MapMan bin assignment (PLAZA 5.0)

Genes assigned to this bin (2):
- LOC100789688 (protein HASTY 1)
- LOC100790207 (protein HASTY 1)

Identifier: 16.9.2.5
Parent bin: RNA processing > mRNA silencing > miRNA pathway
